Cysteine and methionine metabolism in Flavobacteriaceae bacterium 3519-10
Subsystem of KBase model GCF_000023725.1, a genome-scale metabolic model of Flavobacteriaceae bacterium 3519-10. It holds 8 reactions and 8 genes.
The model file names no subsystems; reactions are grouped by the subsystem or pathway that their identifiers have in BiGG, VMH, KEGG or MetaCyc, so a group may be only a fragment of its pathway.

- Acetyl-CoA + L-Serine -> CoA + O-Acetyl-L-serine in the cytosol. acetyl-CoA:L-serine O-acetyltransferase (EC 2.3.1.30), encoded by FIC_RS10350.
- H2S + O-Acetyl-L-serine -> Acetate + L-Cysteine in the cytosol. O3-acetyl-L-serine:hydrogen-sulfide 2-amino-2-carboxyethyltransferase (EC 2.5.1.47, 2.5.1.65), encoded by FIC_RS10355.
- H2O + L-Cysteine -> NH3 + Pyruvate + H+ + H2S in the cytosol. L-Cysteine hydrogen-sulfide-lyase (deaminating; pyruvate-forming) (EC 4.1.99.1, 4.4.1.1, 4.4.1.28), encoded by FIC_RS08855.
- H2O + S-Adenosyl-homocysteine <-> Homocysteine + Adenosine in the cytosol. S-Adenosyl-L-homocysteine hydrolase (EC 3.3.1.1), encoded by FIC_RS02740.
- Homocysteine + 5-Methyltetrahydrofolate <-> L-Methionine + Tetrahydrofolate in the cytosol. 5-Methyltetrahydrofolate:L-homocysteine S-methyltransferase (EC 2.1.1.13), encoded by FIC_RS10130 and FIC_RS10135.
- H2O + ATP + L-Methionine -> Phosphate + PPi + S-Adenosyl-L-methionine + H+ in the cytosol. ATP:L-methionine S-adenosyltransferase (EC 2.5.1.6), encoded by FIC_RS00830.
- H2O + L-Methionine + trdox <-> L-Methionine S-oxide + trdrd in the cytosol. L-methionine:oxidized-thioredoxin S-oxidoreductase (EC 1.8.4.13, 1.8.4.14), encoded by FIC_RS12405.
- Succinyl-CoA + L-Homoserine -> CoA + O-Succinyl-L-homoserine in the cytosol. Succinyl-CoA:L-homoserine O-succinyltransferase (EC 2.3.1.46), no gene assigned.